Coenzyme A biosynthesis in Lapidilactobacillus concavus DSM 17758

Class: Cofactor biosynthesis. Proteins placed by automatic annotation (unreviewed entries).

Sub-pathway: CoA from (R)-pantothenate
Step 1 of 5: pantothenate kinase (EC 2.7.1.33). Genes: coaA (FC15_GL001676, A0A0R1VVP9)
  (R)-pantothenate + ATP = (R)-4'-phosphopantothenate + ADP + H(+) [RHEA:16373]
Step 3 of 5: phosphopantothenoylcysteine decarboxylase (EC 4.1.1.36); phosphopantothenate--cysteine ligase (CTP) (EC 6.3.2.5). Genes: coaBC (FC15_GL000988, A0A0R1WDQ9)
  N-[(R)-4-phosphopantothenoyl]-L-cysteine + H(+) = (R)-4'-phosphopantetheine + CO2 [RHEA:16793]
  (R)-4'-phosphopantothenate + L-cysteine + CTP = N-[(R)-4-phosphopantothenoyl]-L-cysteine + CMP + diphosphate + H(+) [RHEA:19397]
Step 4 of 5: pantetheine-phosphate adenylyltransferase (EC 2.7.7.3). Genes: coaD (FC15_GL001467, A0A0R1W6P7)
  (R)-4'-phosphopantetheine + ATP + H(+) = 3'-dephospho-CoA + diphosphate [RHEA:19801]
Step 5 of 5: dephospho-CoA kinase (EC 2.7.1.24). Genes: coaE (FC15_GL001051, A0A0R1W5R7)
  3'-dephospho-CoA + ATP = ADP + CoA + H(+) [RHEA:18245]
